Homologous recombination - Pyxicephalus adspersus (African bullfrog)
KEGG pathway pads03440
Organism: Pyxicephalus adspersus (African bullfrog) (Eukaryotes > Animals > Amphibians > Anura)
Genes are placed on KEGG's reference pathway by orthology. The organism may not use every step.
Only part of this genome's gene assignments is listed here.
Class: Genetic Information Processing > Replication and repair

Homologous recombination (HR) is essential for the accurate repair of DNA double-strand breaks (DSBs), potentially lethal lesions. HR takes place in the late S-G2 phase of the cell cycle and involves the generation of a single-stranded region of DNA, followed by strand invasion, formation of a Holliday junction, DNA synthesis using the intact strand as a template, branch migration and resolution. It is investigated that RecA/Rad51 family proteins play a central role. The breast cancer susceptibility protein Brca2 and the RecQ helicase BLM (Bloom syndrome mutated) are tumor suppressors that maintain genome integrity, at least in part, through HR.

Interactions and regulation (reference wiring, genes placed by orthology):
ATM phosphorylates BRCA1.
BRCA1 binds BARD1 and PALB2.
BRCA1 is linked to SEM1 (relation type not given).
RAD50 is linked to NBN (relation type not given).
BABAM1 binds BABAM2 and BRCC3.
BABAM1 is linked to UIMC1 (relation type not given).

Genes:
PNPT1 (140329877): polyribonucleotide nucleotidyltransferase [K00962; EC 2.7.7.8]
CDK1 (140339531): cyclin-dependent kinase 1 [K02087; EC 2.7.11.22, 2.7.11.23]
CDK2 (140328744): cyclin-dependent kinase 2 [K02206; EC 2.7.11.22]
MCM5 (140335934): DNA replication licensing factor MCM5 [K02209; EC 5.6.2.3]
MCM7 (140322782): DNA replication licensing factor MCM7 [K02210; EC 5.6.2.3]
MCM4 (140330799): DNA replication licensing factor MCM4 [K02212; EC 5.6.2.3]
CHEK1 (140340747): serine/threonine-protein kinase CHEK1 [K02216; EC 2.7.11.1]
POLD1 (140341437): DNA polymerase delta subunit 1 [K02327; EC 2.7.7.7]
POLD2 (140324799): DNA polymerase delta subunit 2 [K02328]
MCM2 (140337036): DNA replication licensing factor MCM2 [K02540; EC 5.6.2.3]
MCM3 (140328050): DNA replication licensing factor MCM3 [K02541; EC 5.6.2.3]
140331984: DNA replication licensing factor MCM3 [K02541; EC 5.6.2.3]
140331233: DNA replication licensing factor MCM6 [K02542; EC 5.6.2.3]
MCM6 (140335475): DNA replication licensing factor MCM6 [K02542; EC 5.6.2.3]
RAD1 (140334291): cell cycle checkpoint protein [K02830; EC 3.1.11.2]
SSBP1 (140323275): single-strand DNA-binding protein [K03111]
TOP3B (140333757): DNA topoisomerase III [K03165; EC 5.6.2.1]
TOP3A (140335073): DNA topoisomerase III [K03165; EC 5.6.2.1]
POLD3 (140323739): DNA polymerase delta subunit 3 [K03504]
POLD4 (140335297): DNA polymerase delta subunit 4 [K03505]
140322625: tumor protein p53 [K04451]
RAD51 (140342222): DNA repair protein RAD51 [K04482]
ATM (140326611): serine-protein kinase ATM [K04728; EC 2.7.11.1]
ATR (140329741): serine/threonine-protein kinase ATR [K06640; EC 2.7.11.1]
CHEK2 (140333648): serine/threonine-protein kinase CHEK2 [K06641; EC 2.7.11.1]
RAD17 (140332766): cell cycle checkpoint protein [K06662]
RPA1 (140342895): replication factor A1 [K07466]
MLH1 (140331261): DNA mismatch repair protein MLH1 [K08734]
MSH6 (140329446): DNA mismatch repair protein MSH6 [K08737]
MUS81 (140337591): crossover junction endonuclease MUS81 [K08991; EC 3.1.22.-]
SLX4 (140336006): structure-specific endonuclease subunit SLX4 (BTB/POZ domain-containing protein 12) [K10484]
UBE2N (140323859): ubiquitin-conjugating enzyme E2 N [K10580; EC 2.3.2.23]
HERC2 (140324420): E3 ubiquitin-protein ligase HERC2 [K10595; EC 2.3.2.26]
BRCA1 (140325912): breast cancer type 1 susceptibility protein [K10605; EC 2.3.2.27]
RAD18 (140336982): E3 ubiquitin-protein ligase RAD18 [K10627; EC 2.3.2.27]
BARD1 (140335701): BRCA1-associated RING domain protein 1 [K10683]
UBE2V2 (140330797): ubiquitin-conjugating enzyme E2 variant [K10704]
UBE2V1 (140332892): ubiquitin-conjugating enzyme E2 variant [K10704]
TOPBP1 (140331351): topoisomerase (DNA) II binding protein 1 [K10728]
RPA3 (140331695): replication factor A3 [K10740]
LIG1 (140340225): DNA ligase 1 [K10747; EC 6.5.1.1, 6.5.1.6, 6.5.1.7]
RAD50 (140323621): DNA repair protein RAD50 [K10866; EC 3.6.-.-]
NBN (140330652): nibrin [K10867]
RAD51C (140334234): RAD51-like protein 2 [K10870]
RAD51D (140334772): RAD51-like protein 3 [K10871]
RAD54L (140337065): DNA repair and recombination protein RAD54 and RAD54-like protein [K10875; EC 5.6.2.-]
RAD54B (140331909): DNA repair and recombination protein RAD54B [K10877; EC 5.6.2.-]
XRCC2 (140331517): DNA-repair protein XRCC2 [K10879]
XRCC3 (140342596): DNA-repair protein XRCC3 [K10880]
SEM1 (140331688): 26 proteasome complex subunit DSS1 [K10881]
PALB2 (140335147): partner and localizer of BRCA2 [K10897]
BLM (140324538): bloom syndrome protein [K10901; EC 5.6.2.4]
RECQL5 (140325840): ATP-dependent DNA helicase Q5 [K10902; EC 5.6.2.4]
HUS1 (140331247): HUS1 checkpoint protein [K10903]
ATRIP (140337269): ATR interacting protein [K10905]
RMI1 (140325957): RecQ-mediated genome instability protein 1 [K10990]
RAD9A (140340155): cell cycle checkpoint control protein RAD9A [K10994; EC 3.1.11.2]
PDS5B (140326053): sister chromatid cohesion protein PDS5 [K11267]
PDS5A (140327111): sister chromatid cohesion protein PDS5 [K11267]
140337049: uncharacterized protein [K11275]
BRCC3 (140344251): BRCA1/BRCA2-containing complex subunit 3 [K11864; EC 3.4.19.-]
BABAM2 (140329917): BRCA1-A complex subunit BRE [K12173]
PIF1 (140337126): ATP-dependent DNA helicase PIF1 [K15255; EC 5.6.2.3]
GEN1 (140328138): holliday junction resolvase GEN1/YEN1 [K15338; EC 3.1.-.-]
RMI2 (140334621): RecQ-mediated genome instability protein 2 [K15365]
PIAS4 (140326403): E3 SUMO-protein ligase PIAS4 [K16065; EC 2.3.2.27]
UIMC1 (140323726): BRCA1-A complex subunit RAP80 [K20775]
BABAM1 (140326254): BRISC and BRCA1-A complex member 1 [K20776]
TP53BP1 (140324523): tumor suppressor p53-binding protein 1 [K20915]
NSMCE2 (140330503): E3 SUMO-protein ligase NSE2 [K22756; EC 2.3.2.-]
SMC5 (140325998): structural maintenance of chromosomes protein 5 [K22803]
NSMCE1 (140335251): non-structural maintenance of chromosomes element 1 [K22817; EC 2.3.2.27]
140344166: non-structural maintenance of chromosomes element 3 [K22823]
NSMCE4A (140339513): non-structural maintenance of chromosomes element 4 [K22825]
ZSWIM7 (140344015): zinc finger SWIM domain-containing protein 7 [K25770]
